UMP biosynthesis via salvage pathway in Pseudoalteromonas peptidolytica F12-50-A1

Class: Pyrimidine metabolism. Proteins placed by automatic annotation (unreviewed entries).

Sub-pathway: UMP from uridine
Step 1 of 1: uridine/cytidine kinase (EC 2.7.1.48). Genes: udk (PPEP_b1099, A0A8I0N0A0)
  uridine + ATP = UMP + ADP + H(+) [RHEA:16825]
  cytidine + ATP = CMP + ADP + H(+) [RHEA:24674]

Sub-pathway: uracil from uridine (phosphorylase route)
Step 1 of 1: uridine phosphorylase (EC 2.4.2.3); pyrimidine-nucleoside phosphorylase (EC 2.4.2.2). Genes: udp (PPEP_b0414, A0A8I0MYW4)
  uridine + phosphate = alpha-D-ribose 1-phosphate + uracil [RHEA:24388]

Sub-pathway: UMP from uracil
Step 1 of 1: uracil phosphoribosyltransferase (EC 2.4.2.9). Genes: upp (PPEP_a1428, A0A8I0T4L6)
  UMP + diphosphate = 5-phospho-alpha-D-ribose 1-diphosphate + uracil [RHEA:13017]
